PH01000185G0320 targets
Phyllostachys heterocycla, PlantRegMap

Method: promoter motif matches that lie in conserved elements or pass the FunTFBS conservation filter

Targets with a functional binding site (FunTFBS) (10):
PH01001976G0320, PH01000823G0740, PH01001327G0100, PH01004640G0030, PH01000561G0140, PH01001060G0310, PH01000182G1450, PH01001961G0060, PH01000561G0130, PH01000280G0820

Targets with a motif in a conserved element (45):
PH01001426G0240, PH01000600G0130, PH01000097G0710, PH01000828G0490, PH01000004G4470, PH01001592G0130, PH01000357G0730, PH01002420G0050, PH01000008G1560, PH01000001G1650, PH01000342G0910, PH01003195G0150, PH01000091G1070, PH01002568G0190, PH01000358G0650, PH01001053G0490, PH01002699G0200, PH01000537G0870, PH01000413G1010, PH01002090G0190, PH01000083G1500, PH01000266G0760, PH01000345G0740, PH01000498G0210, PH01002192G0350,
PH01000434G0460, PH01000272G0290, PH01001201G0510, PH01000115G0860, PH01000392G0730, PH01000767G0790, PH01000558G0420, PH01001308G0070, PH01000362G0280, PH01000816G0180, PH01001208G0480, PH01000065G1160, PH01000092G1350, PH01000343G0490, PH01000000G6020, PH01000174G0810, PH01003128G0100, PH01000439G0680, PH01000080G1770, PH01003347G0090
